N-acetylneuraminate metabolism in Tachuris rubrigastra

Class: Amino-sugar metabolism. Proteins placed by automatic annotation (unreviewed entries).

Member: N-acylneuraminate cytidylyltransferase (EC 2.7.7.43). Genes: Cmas (TACRUB_R09713, A0A7K4W9H9)
  an N-acylneuraminate + CTP = a CMP-N-acyl-beta-neuraminate + diphosphate [RHEA:11344]
